# Protein processing in endoplasmic reticulum - Sulfurifustis variabilis
KEGG pathway sva04141
Organism: Sulfurifustis variabilis (Prokaryotes > Bacteria > other Gammaproteobacteria > Sulfurifustis)
Genes are placed on KEGG's reference pathway by orthology. The organism may not use every step.
Class: Genetic Information Processing > Folding, sorting and degradation

## Genes
SVA_2271: molecular chaperone HtpG [K04079]
